Pathway: Biosynthesis of unsaturated fatty acids - Pseudomonas kermanshahensis
KEGG pathway pkm01040
Organism: Pseudomonas kermanshahensis (Prokaryotes > Bacteria > other Gammaproteobacteria > Pseudomonas)
Projected from a reference pathway through KEGG orthologs, so not all of it need apply to this organism.
Only part of this genome's gene assignments is listed here.
Class: Metabolism > Lipid metabolism

## Reactions
- Palmitoyl-CoA => Hexadecanoic acid. Palmitoyl-CoA + H2O <=> CoA + Hexadecanoic acid (R01274, EC 3.1.2.2, 3.1.2.20, 3.1.2.-). Catalysed by acyl-CoA thioesterase I: PZ739_09090; acyl-CoA thioesterase II: tesB (PZ739_24490).
- Stearoyl-CoA => Oleoyl-CoA. Stearoyl-CoA + 2 Ferrocytochrome b5 + Oxygen + 2 H+ <=> Oleoyl-CoA + 2 Ferricytochrome b5 + 2 H2O (R02222, EC 1.14.19.1). Catalysed by stearoyl-CoA desaturase (Delta-9 desaturase): desA (PZ739_01045).
- Palmitoyl-CoA => Palmitoleoyl-CoA. Palmitoyl-CoA + 2 Ferrocytochrome b5 + Oxygen + 2 H+ <=> Palmitoleoyl-CoA + 2 Ferricytochrome b5 + 2 H2O (R12173, EC 1.14.19.1). Catalysed by stearoyl-CoA desaturase (Delta-9 desaturase): desA.
